Pathway: Biosynthesis of unsaturated fatty acids - Mycolicibacterium poriferae
KEGG pathway mpof01040
Organism: Mycolicibacterium poriferae (Prokaryotes > Bacteria > Actinomycetota > Mycolicibacterium)
The steps and any description are KEGG's general ones. This genome's genes are matched to them by orthology.
Class: Metabolism > Lipid metabolism

## Reactions
- (6Z,9Z,12Z,15Z,18Z,21Z)-Tetracosahexaenoyl-CoA => (2E,6Z,9Z,12Z,15Z,18Z,21Z)-Tetracosaheptaenoyl-CoA. (6Z,9Z,12Z,15Z,18Z,21Z)-Tetracosahexaenoyl-CoA + Oxygen <=> (2E,6Z,9Z,12Z,15Z,18Z,21Z)-Tetracosaheptaenoyl-CoA + Hydrogen peroxide (R07934, EC 1.3.3.6). Catalysed by acyl-CoA oxidase: MPOR_39980.
- (6Z,9Z,12Z,15Z,18Z)-Tetracosapentaenoyl-CoA => (2E,6Z,9Z,12Z,15Z,18Z)-Tetracosahexaenoyl-CoA. (6Z,9Z,12Z,15Z,18Z)-Tetracosapentaenoyl-CoA + Oxygen <=> (2E,6Z,9Z,12Z,15Z,18Z)-Tetracosahexaenoyl-CoA + Hydrogen peroxide (R07950, EC 1.3.3.6). Catalysed by acyl-CoA oxidase: MPOR_39980.
- Palmitoyl-CoA => Hexadecanoic acid. Palmitoyl-CoA + H2O <=> CoA + Hexadecanoic acid (R01274, EC 3.1.2.20). Catalysed by acyl-CoA thioesterase II: MPOR_04080, MPOR_13040, MPOR_25290, tesB (MPOR_28690), MPOR_29330, MPOR_31420.
- Octadecanoyl-[acyl-carrier protein] => Oleoyl-[acyl-carrier protein]. Octadecanoyl-[acyl-carrier protein] + 2 Reduced ferredoxin + Oxygen + 2 H+ <=> Oleoyl-[acyl-carrier protein] + 2 Oxidized ferredoxin + 2 H2O (R03370, EC 1.14.19.2). Catalysed by acyl-[acyl-carrier protein] desaturase: MPOR_52010; acyl-[acyl-carrier protein] desaturase: MPOR_47190.
- Links Stearoyl-CoA and Oleoyl-CoA. Stearoyl-CoA + NADPH + H+ + Oxygen <=> Oleoyl-CoA + NADP+ + 2 H2O (R12048, EC 1.14.19.-). Catalysed by NADPH-dependent stearoyl-CoA 9-desaturase: MPOR_04670, MPOR_13400, desA3 (MPOR_17980), MPOR_18730, MPOR_20570; stearoyl-CoA 9-desaturase NADPH oxidoreductase: MPOR_04680, MPOR_17970, MPOR_18720, MPOR_20560.
